CTP biosynthesis via de novo pathway in Gordonia alkanivorans CGMCC 6845

Class: Pyrimidine metabolism. Proteins placed by automatic annotation (unreviewed entries).

Sub-pathway: UDP from UMP (UMPK route)
Step 1 of 1: UMP kinase (EC 2.7.4.22). Genes: pyrH (V525_05280, W9DLC8)
  UMP + ATP = UDP + ADP [RHEA:24400]

Sub-pathway: CTP from UDP
Step 2 of 2: CTP synthase (glutamine hydrolyzing) (EC 6.3.4.2). Genes: pyrG (V525_17765, W9DAJ3)
  UTP + L-glutamine + ATP + H2O = CTP + L-glutamate + ADP + phosphate + 2 H(+) [RHEA:26426]
  L-glutamine + H2O = L-glutamate + NH4(+) [RHEA:15889]
  UTP + NH4(+) + ATP = CTP + ADP + phosphate + 2 H(+) [RHEA:16597]
